Organism: Epichloe festucae Fl1. Proteins placed by automatic annotation (unreviewed entries).

Other members. Genes: C2857_005791 (A0A7S9KL85), C2857_004260 (A0A7S9KP68)

Pathway: sphingolipid metabolism (lipid metabolism) in Epichloe festucae Fl1.
